Pathway: Citrate cycle (TCA cycle) - Bifidobacterium asteroides
KEGG pathway bast00020
Organism: Bifidobacterium asteroides (Prokaryotes > Bacteria > Actinomycetota > Bifidobacterium)
Derived from the reference map by orthology, which does not show that the pathway is active here.
Class: Metabolism > Carbohydrate metabolism

The citrate cycle (TCA cycle, Krebs cycle) is an important aerobic pathway for the final steps of the oxidation of carbohydrates and fatty acids. The cycle starts with acetyl-CoA, the activated form of acetate, derived from glycolysis and pyruvate oxidation for carbohydrates and from beta oxidation of fatty acids. The two-carbon acetyl group in acetyl-CoA is transferred to the four-carbon compound of oxaloacetate to form the six-carbon compound of citrate. In a series of reactions two carbons in citrate are oxidized to CO2 and the reaction pathway supplies NADH for use in the oxidative phosphorylation and other metabolic processes. The pathway also supplies important precursor metabolites including 2-oxoglutarate. At the end of the cycle the remaining four-carbon part is transformed back to oxaloacetate. According to the genome sequence data, many organisms seem to lack genes for the full cycle, but contain genes for specific segments.

Citrate cycle, first carbon oxidation, oxaloacetate => 2-oxoglutarate (module M00010, complete in this genome):
Step 1: Oxaloacetate + Acetyl-CoA <=> Citrate. Citrate + CoA <=> Acetyl-CoA + H2O + Oxaloacetate (R00351, EC 2.3.3.1). Catalysed by citrate synthase: BAST_1214.
Step 2: Citrate <=> Isocitrate. Citrate <=> cis-Aconitate + H2O (R01325, EC 4.2.1.3). Catalysed by aconitate hydratase A / 2-methylisocitrate dehydratase: BAST_0613. Then: Isocitrate <=> cis-Aconitate + H2O (R01900, EC 4.2.1.3). Catalysed by aconitate hydratase A / 2-methylisocitrate dehydratase: BAST_0613. Alternatively: Citrate <=> Isocitrate (R01324, EC 4.2.1.3). Catalysed by aconitate hydratase A / 2-methylisocitrate dehydratase: BAST_0613.
Step 3: Isocitrate => 2-Oxoglutarate. Isocitrate + NADP+ <=> Oxalosuccinate + NADPH + H+ (R01899, EC 1.1.1.42). Catalysed by isocitrate dehydrogenase: BAST_0717. Then: Oxalosuccinate <=> 2-Oxoglutarate + CO2 (R00268, EC 1.1.1.42). Catalysed by isocitrate dehydrogenase: BAST_0717. Alternatively: Isocitrate + NADP+ <=> 2-Oxoglutarate + CO2 + NADPH + H+ (R00267, EC 1.1.1.42). Catalysed by isocitrate dehydrogenase: BAST_0717.

Citrate cycle (TCA cycle, Krebs cycle) (module M00009, partly present):
Step 1: Acetyl-CoA + Oxaloacetate <=> Citrate. Reaction R00351 (BAST_1214), as in step 1 of module M00010.
Step 2: Citrate <=> Isocitrate. Reaction R01325 (BAST_0613), as in step 2 of module M00010. Then: Reaction R01900 (BAST_0613), as in step 2 of module M00010. Alternatively: Reaction R01324 (BAST_0613), as in step 2 of module M00010.
Step 3: Isocitrate => 2-Oxoglutarate. Reaction R01899 (BAST_0717), as in step 3 of module M00010. Then: Reaction R00268 (BAST_0717), as in step 3 of module M00010. Alternatively: Reaction R00267 (BAST_0717), as in step 3 of module M00010.
Step 4: 2-Oxoglutarate + Enzyme N6-(lipoyl)lysine => [Dihydrolipoyllysine-residue succinyltransferase] S-succinyldihydrolipoyllysine. Reaction R00621 then R03316 or R01700. No gene is listed for this step.
Step 5: [Dihydrolipoyllysine-residue succinyltransferase] S-succinyldihydrolipoyllysine <=> Succinyl-CoA + Enzyme N6-(dihydrolipoyl)lysine. Reaction R02570. No gene is listed for this step.
Step 6: Enzyme N6-(dihydrolipoyl)lysine <=> Enzyme N6-(lipoyl)lysine. Enzyme N6-(dihydrolipoyl)lysine + NAD+ <=> Enzyme N6-(lipoyl)lysine + NADH + H+ (R07618, EC 1.8.1.4). Catalysed by dihydrolipoyl dehydrogenase: BAST_1062.
Step 7: Succinyl-CoA <=> Succinate. ATP + Succinate + CoA <=> ADP + Orthophosphate + Succinyl-CoA (R00405, EC 6.2.1.5). Catalysed by succinyl-CoA synthetase alpha subunit: BAST_0788; succinyl-CoA synthetase beta subunit: BAST_0789.
Step 8: Succinate <=> Fumarate. Quinone + Succinate <=> Hydroquinone + Fumarate (R02164, EC 1.3.5.1). Catalysed by succinate dehydrogenase flavoprotein subunit: BAST_1008; succinate dehydrogenase iron-sulfur subunit: BAST_1009.
Step 9: Fumarate <=> (S)-Malate. Reaction R01082. No gene is listed for this step.
Step 10: (S)-Malate => Oxaloacetate. Reaction R00342 or R00361. No gene is listed for this step.

Modules complete in this genome:
  Citrate cycle, first carbon oxidation, oxaloacetate => 2-oxoglutarate (M00010)
